folate transformations I

Organism: Pseudomonas fluorescens SBW25
Source: PFLU216595Cyc 22.5 (computationally predicted pathway/genome database)

Reactions in order:
1. glycine + a tetrahydrofolate + NAD+ => a 5,10-methylenetetrahydrofolate + ammonium + CO2 + NADH (EC 1.4.1.27; GCVMULTI-RXN)
   enzyme: glycine cleavage system aminomethyltransferase T, encoded by gcvT (PFLU_RS24010)
   follows step 4
2. a 5,10-methylenetetrahydrofolate + H+ + NADH => a 5-methyltetrahydrofolate + NAD+ (EC 1.5.1.20; 1.5.1.20-RXN)
   enzyme: methylenetetrahydrofolate reductase [NAD(P)H], encoded by metF (PFLU_RS28165)
   follows step 8
3. a 5,10-methylenetetrahydrofolate + 2 reduced ferredoxin [iron-sulfur] cluster + 2 H+ => a 5-methyltetrahydrofolate + 2 oxidized ferredoxin [iron-sulfur] cluster (EC 1.5.7.1; RXN-5061)
   no enzyme is linked to this step in the database
   follows step 8
4. H+ + dimethyl sulfide + a 5-methyltetrahydrofolate => a tetrahydrofolate + trimethyl sulfonium (EC 2.1.1.19; 2.1.1.19-RXN)
   no enzyme is linked to this step in the database
   follows step 2
5. L-homocysteine + a 5-methyltetrahydrofolate => L-methionine + a tetrahydrofolate (EC 2.1.1.13; HOMOCYSMETB12-RXN)
   enzyme: methionine synthase, encoded by PFLU_RS13000
   follows step 3, 2
6. a tetrahydrofolate + ATP + formate <=> a 10-formyltetrahydrofolate + ADP + phosphate (EC 6.3.4.3; FORMATETHFLIG-RXN)
   enzyme: formate:tetrahydropteroylpolyglutamate ligase, encoded by PFLU_RS11390; evidence: computational, PMID 15189570
   follows step 4
7. a 10-formyltetrahydrofolate + H2O => a tetrahydrofolate + formate + H+ (EC 3.5.1.10; FORMYLTHFDEFORMYL-RXN)
   enzyme: formyltetrahydrofolate deformylase, encoded by purU (PFLU_RS27800), purU (PFLU_RS24200), purU (PFLU_RS11395), purU (PFLU_RS11450)
8. L-serine + a tetrahydrofolate <=> glycine + a 5,10-methylenetetrahydrofolate + H2O (EC 2.1.2.1; GLYOHMETRANS-RXN)
   enzyme: serine hydroxymethyltransferase, encoded by glyA (PFLU_RS27825), glyA (PFLU_RS26195)
   follows step 4
9. a 5,10-methylenetetrahydrofolate + NAD+ => a 5,10-methenyltetrahydrofolate + NADH (EC 1.5.1.15; 1.5.1.15-RXN)
   enzyme: bifunctional methylenetetrahydrofolate dehydrogenase/methenyltetrahydrofolate cyclohydrolase, encoded by PFLU_RS19200; evidence: computational, PMID 15189570
10. a 5,10-methylenetetrahydrofolate + NADP+ <=> a 5,10-methenyltetrahydrofolate + NADPH (EC 1.5.1.5; METHYLENETHFDEHYDROG-NADP-RXN)
   enzyme: bifunctional methylenetetrahydrofolate dehydrogenase/methenyltetrahydrofolate cyclohydrolase, encoded by PFLU_RS19200, PFLU_RS11390
   enzyme: bifunctional 5,10-methylene-tetrahydrofolate dehydrogenase/5,10-methylene-tetrahydrofolate cyclohydrolase, encoded by PFLU_RS11430
   follows step 8
11. a (6S)-5-formyltetrahydrofolate + ATP => a 5,10-methenyltetrahydrofolate + ADP + phosphate (EC 6.3.3.2; 5-FORMYL-THF-CYCLO-LIGASE-RXN)
   enzyme: 5-formyltetrahydrofolate cyclo-ligase, encoded by PFLU_RS28965
   follows step 9
12. a 10-formyltetrahydrofolate + H+ <=> a 5,10-methenyltetrahydrofolate + H2O (EC 3.5.4.9; METHENYLTHFCYCLOHYDRO-RXN)
   enzyme: bifunctional methylenetetrahydrofolate dehydrogenase/methenyltetrahydrofolate cyclohydrolase, encoded by PFLU_RS19200, PFLU_RS11390
   enzyme: bifunctional 5,10-methylene-tetrahydrofolate dehydrogenase/5,10-methylene-tetrahydrofolate cyclohydrolase, encoded by PFLU_RS11430
   follows step 6

Genes (9): gcvT, metF, PFLU_RS13000, PFLU_RS11390, purU, glyA, PFLU_RS19200, PFLU_RS11430, PFLU_RS28965

Identifier: PWY-2201
Pathway class: Folate Transformations
Evidence: computational
